Phenylalanine metabolism in Anoxybacillus flavithermus (strain DSM 21510 / WK1)
Subsystem of Path2Models BMID000000141714, a genome-scale metabolic model of Anoxybacillus flavithermus (strain DSM 21510 / WK1). It holds 16 reactions and 14 genes.
The model assigns no subsystems; reactions are grouped by the KEGG pathway of their KEGG reaction, so a group may be only a fragment of its pathway. Arrows are two-way because the pipeline did not curate directions.

1. L-Phenylalanine:2-oxoglutarate aminotransferase, EC 2.6.1.1, 2.6.1.24, 2.6.1.42, 2.6.1.5, 2.6.1.57, 2.6.1.58, 2.6.1.60, 2.6.1.7, 2.6.1.9
   2-oxoglutarate + L-phenylalanine <-> keto-phenylpyruvate + L-glutamate  (intracellular)
   Genes: hisC [Aflv_1107] or AFLV_RS06040 [Aflv_1133] or MetaCyc_GHEO_1208_MONOMER
   KEGG R00694

2. D-phenylalanine:acceptor oxidoreductase (deaminating), EC 1.4.99.1
   H2O + D-phenylalanine zwitterion + an oxidized electron acceptor <-> NH4(+) + keto-phenylpyruvate + AH2  (intracellular)
   Genes: AFLV_RS08175 [Aflv_1550]
   KEGG R01374

3. L-phenylalanine:NAD+ oxidoreductase (deaminating), EC 1.4.1.20, 1.4.1.9
   H2O + NAD(+) + L-phenylalanine <-> H(+) + NADH(2-) + NH4(+) + keto-phenylpyruvate  (intracellular)
   Genes: hisC [Aflv_1107] or AFLV_RS06040 [Aflv_1133]
   KEGG R00688

4. (S)-3-hydroxyacyl-CoA:NAD+ oxidoreductase, EC 1.1.1.157, 1.1.1.35
   H(+) + NADH(2-) + 3-oxoadipyl-CoA(5-) <-> 3-hydroxyadipyl-CoA + NAD(+)  (intracellular)
   Genes: AFLV_RS07985 [Aflv_1513] or AFLV_RS14240 [Aflv_2738] or MetaCyc_GHEO_1586_MONOMER or MetaCyc_GHEO_2827_MONOMER
   KEGG R06941

5. acetaldehyde:NAD+ oxidoreductase (CoA-acetylating), EC 1.2.1.10
   H(+) + NADH(2-) + acetyl-CoA(4-) <-> CoA + acetaldehyde + NAD(+)  (intracellular)
   Genes: adhE [Aflv_2814] or MetaCyc_GHEO_2903_MONOMER
   KEGG R00228

6. Phenylethylalcohol:NAD+ oxidoreductase, EC 1.1.1.1, 1.1.1.90
   H(+) + NADH(2-) + phenylacetaldehyde <-> 2-phenylethanol + NAD(+)  (intracellular)
   Genes: MetaCyc_GHEO_2903_MONOMER
   KEGG R02611

7. L-Phenylalanine:oxygen oxidoreductase (deaminating), EC 1.4.3.2
   H2O + dioxygen + L-phenylalanine <-> NH4(+) + keto-phenylpyruvate + hydrogen peroxide  (intracellular)
   Genes: hisC [Aflv_1107] or AFLV_RS06040 [Aflv_1133]
   KEGG R00689

8. L-phenylalanine:pyruvate aminotransferase, EC 2.6.1.58
   pyruvate + L-phenylalanine <-> keto-phenylpyruvate + L-alanine zwitterion  (intracellular)
   Genes: hisC [Aflv_1107] or AFLV_RS06040 [Aflv_1133]
   KEGG R00692

9. Succinyl-CoA:acetyl-CoA C-acyltransferase, EC 2.3.1.-, 2.3.1.16, 2.3.1.174
   CoA + 3-oxoadipyl-CoA(5-) <-> acetyl-CoA(4-) + succinyl-CoA(5-)  (intracellular)
   Genes: AFLV_RS12930 [Aflv_2481]
   KEGG R00829

10. 2-oxepin-2(3H)-ylideneacetyl-CoA hydrolyase, EC 3.7.1.16
   H2O + oxepin-CoA <-> 3-oxo-5,6-dehydrosuberyl-CoA semialdehyde  (intracellular)
   KEGG R09836

11. 3-oxo-5,6-dehydrosuberyl-CoA semialdehyde:NADP+ oxidoreductase, EC 1.17.1.7
   H2O + 3-oxo-5,6-dehydrosuberyl-CoA semialdehyde + NADP(+) <-> 2 H(+) + 3-oxo-5,6-dehydrosuberyl-CoA + NADPH  (intracellular)
   KEGG R09820

12. 2-(1,2-epoxy-1,2-dihydrophenyl)acetyl-CoA isomerase, EC 5.3.3.18
   oxepin-CoA <-> 2-(1,2-epoxy-1,2-dihydrophenyl)acetyl-CoA  (intracellular)
   Genes: MetaCyc_GHEO_215_MONOMER
   KEGG R09837

13. phenylacetyl-CoA:oxygen oxidoreductase (1,2-epoxidizing), EC 1.14.13.149
   H2O + 2-(1,2-epoxy-1,2-dihydrophenyl)acetyl-CoA + NADP(+) <-> H(+) + dioxygen + phenylacetyl-CoA(4-) + NADPH  (intracellular)
   KEGG R09838

14. L-Phenylalanine:oxygen 2-oxidoreductase (decarboxylating), EC 1.11.1.21, 1.11.1.7
   dioxygen + L-phenylalanine <-> CO(2) + 2-phenylacetamide  (intracellular)
   Genes: katG [Aflv_1200]
   KEGG R00698

15. Phenylacetate:CoA ligase, EC 6.2.1.-, 6.2.1.30
   diphosphate(3-) + AMP + phenylacetyl-CoA(4-) <-> CoA + ATP + phenylacetate  (intracellular)
   KEGG R02539

16. R02601, EC 4.2.1.-, 4.2.1.80
   H2O + 2-Hydroxy-2,4-pentadienoate <-> 4-hydroxy-2-oxopentanoate  (intracellular)
   Genes: MetaCyc_GHEO_2277_MONOMER
   KEGG R02601

Genes: hisC, AFLV_RS06040, MetaCyc_GHEO_1208_MONOMER, AFLV_RS08175, katG, AFLV_RS07985, AFLV_RS14240, MetaCyc_GHEO_1586_MONOMER, MetaCyc_GHEO_2827_MONOMER, AFLV_RS12930, adhE, MetaCyc_GHEO_2903_MONOMER, MetaCyc_GHEO_215_MONOMER, MetaCyc_GHEO_2277_MONOMER